Organism: Takifugu rubripes. Proteins placed by automatic annotation (unreviewed entries).

Other members. Genes: LOC101067946 (H2TKX1), aass (H2UYE1), dlst (H2VCN3)

Pathway: L-lysine degradation via saccharopine pathway (amino-acid degradation) in Takifugu rubripes.
